Biosynthesis of various plant secondary metabolites - Moraxella nasibovis
KEGG pathway mnj00999
Organism: Moraxella nasibovis (Prokaryotes > Bacteria > other Gammaproteobacteria > Moraxella)
Derived from the reference map by orthology, which does not show that the pathway is active here.
Class: Metabolism > Biosynthesis of other secondary metabolites

[Reactions]
* L-Methionine => S-Adenosyl-L-methionine. Orthophosphate + Diphosphate + S-Adenosyl-L-methionine <=> ATP + L-Methionine + H2O (R00177, EC 2.5.1.6). Catalysed by S-adenosylmethionine synthetase: metK (LU290_02770).
* 3-Dehydroshikimate => 3,5-Dehydroshikimate. 3-Dehydroshikimate + NADP+ <=> 3,5-Dehydroshikimate + NADPH + H+ (R12885, EC 1.1.1.25). Catalysed by shikimate dehydrogenase: aroE (LU290_00650).
